L-arginine biosynthesis in Alysiella filiformis DSM 16848

Class: Amino-acid biosynthesis. Proteins placed by automatic annotation (unreviewed entries).

Sub-pathway: N(2)-acetyl-L-ornithine from L-glutamate
Step 1 of 4: amino-acid N-acetyltransferase (EC 2.3.1.1). Genes: argA (SAMN02746062_02105, A0A286EJ44)
  L-glutamate + acetyl-CoA = N-acetyl-L-glutamate + CoA + H(+) [RHEA:24292]
Step 1 of 4: amino-acid N-acetyltransferase (EC 2.3.1.1); glutamate N-acetyltransferase (EC 2.3.1.35). Genes: argJ (SAMN02746062_01584, A0A286EEC1)
  L-glutamate + acetyl-CoA = N-acetyl-L-glutamate + CoA + H(+) [RHEA:24292]
  N(2)-acetyl-L-ornithine + L-glutamate = N-acetyl-L-glutamate + L-ornithine [RHEA:15349]
Step 2 of 4: acetylglutamate kinase (EC 2.7.2.8). Genes: argB (SAMN02746062_01431, A0A286EDE2)
  N-acetyl-L-glutamate + ATP = N-acetyl-L-glutamyl 5-phosphate + ADP [RHEA:14629]
Step 3 of 4: N-acetyl-gamma-glutamyl-phosphate reductase (EC 1.2.1.38). Genes: argC (SAMN02746062_00855, A0A286E8K8)
  N-acetyl-L-glutamate 5-semialdehyde + phosphate + NADP(+) = N-acetyl-L-glutamyl 5-phosphate + NADPH + H(+) [RHEA:21588]
Step 4 of 4: acetylornithine transaminase (EC 2.6.1.11). Genes: argD (SAMN02746062_00065, A0A286E1T5)
  N(2)-acetyl-L-ornithine + 2-oxoglutarate = N-acetyl-L-glutamate 5-semialdehyde + L-glutamate [RHEA:18049]

Sub-pathway: carbamoyl phosphate from bicarbonate
Step 1 of 1: carbamoyl-phosphate synthase (glutamine-hydrolyzing) (EC 6.3.5.5). Genes: carA (SAMN02746062_00404, A0A286E498)
  hydrogencarbonate + L-glutamine + 2 ATP + H2O = carbamoyl phosphate + L-glutamate + 2 ADP + phosphate + 2 H(+) [RHEA:18633]
  L-glutamine + H2O = L-glutamate + NH4(+) [RHEA:15889]
Step 1 of 1: carbamoyl-phosphate synthase (glutamine-hydrolyzing) (EC 6.3.5.5); carbamoyl-phosphate synthase (ammonia) (EC 6.3.4.16). Genes: carB (SAMN02746062_00408, A0A286E4E3)
  hydrogencarbonate + L-glutamine + 2 ATP + H2O = carbamoyl phosphate + L-glutamate + 2 ADP + phosphate + 2 H(+) [RHEA:18633]
  hydrogencarbonate + NH4(+) + 2 ATP = carbamoyl phosphate + 2 ADP + phosphate + 2 H(+) [RHEA:18029]

Sub-pathway: L-arginine from L-ornithine and carbamoyl phosphate
Step 1 of 3: ornithine carbamoyltransferase (EC 2.1.3.3). Genes: SAMN02746062_01637 (A0A286EES2)
  carbamoyl phosphate + L-ornithine = L-citrulline + phosphate + H(+) [RHEA:19513]
Step 2 of 3: argininosuccinate synthase (EC 6.3.4.5). Genes: argG (SAMN02746062_00286, A0A286E3D8)
  L-citrulline + L-aspartate + ATP = 2-(N(omega)-L-arginino)succinate + AMP + diphosphate + H(+) [RHEA:10932]
Step 3 of 3: argininosuccinate lyase (EC 4.3.2.1). Genes: argH (SAMN02746062_02144, A0A286EK42)
  2-(N(omega)-L-arginino)succinate = fumarate + L-arginine [RHEA:24020]
